Organism: Allium sativum
Source: MapMan bin assignment (PLAZA 5.0)

Component (1):
Asa2G00561

Component (4):
Asa4G03969 Asa8G01128 Asa1G04303 Asa3G02730

Component (1):
Asa7G02361

Component (2):
Asa2G03999, Asa7G02374

Component (1):
Asa7G04250

MapMan bin: Protein biosynthesis > translation initiation > Pre-Initiation Complex (PIC) module > eIF2 Met-tRNA binding factor activity > eIF2-GDP recycling complex (eIF2B)
Identifier: 17.4.1.2.3
Parent bin: Protein biosynthesis > translation initiation > Pre-Initiation Complex (PIC) module > eIF2 Met-tRNA binding factor activity
Child terms with annotated genes: Protein biosynthesis > translation initiation > Pre-Initiation Complex (PIC) module > eIF2 Met-tRNA binding factor activity > eIF2-GDP recycling complex (eIF2B) > component eIF2B-alpha (1); Protein biosynthesis > translation initiation > Pre-Initiation Complex (PIC) module > eIF2 Met-tRNA binding factor activity > eIF2-GDP recycling complex (eIF2B) > component eIF2B-beta (4); Protein biosynthesis > translation initiation > Pre-Initiation Complex (PIC) module > eIF2 Met-tRNA binding factor activity > eIF2-GDP recycling complex (eIF2B) > component eIF2B-gamma (1); Protein biosynthesis > translation initiation > Pre-Initiation Complex (PIC) module > eIF2 Met-tRNA binding factor activity > eIF2-GDP recycling complex (eIF2B) > component eIF2B-delta (2); Protein biosynthesis > translation initiation > Pre-Initiation Complex (PIC) module > eIF2 Met-tRNA binding factor activity > eIF2-GDP recycling complex (eIF2B) > component eIF2B-epsilon (1)
